Pathway: Vitamin digestion and absorption - Strix uralensis (Ural owl)
KEGG pathway sura04977
Organism: Strix uralensis (Ural owl) (Eukaryotes > Animals > Birds > Strigiformes)
The steps and any description are KEGG's general ones. This genome's genes are matched to them by orthology.
Only part of this genome's gene assignments is listed here.
Class: Organismal Systems > Digestive system

## Interactions and regulation (reference wiring, genes placed by orthology)
- Key: -> activation, -| inhibition, => induced expression, =| repressed expression, --- binding, -+- dissociation, ..> indirect effect, -/- lost interaction, ... state change.
- Cyanocobalamin/Methylcobalamin/Cobamide coenzyme --- CUBN
- Cyanocobalamin/Methylcobalamin/Cobamide coenzyme --- MMACHC
- Retinol --- RBP2

## Genes
- LRAT (141942736): phosphatidylcholine-retinol O-acyltransferase [K00678; EC 2.3.1.135]
- BTD (141940588): biotinidase [K01435; EC 3.5.1.12]
- 141950530: ATP-binding cassette, subfamily C (CFTR/MRP), member 1 [K05665; EC 7.6.2.3]
- ABCD4 (141943314): ATP-binding cassette, subfamily D (ALD), member 4 [K05678; EC 7.6.2.8]
- APOA1 (141935111): apolipoprotein A-I [K08757]
- APOA4 (141935182): apolipoprotein A-IV [K08760]
- SCARB1 (141951210): scavenger receptor class B, member 1 [K13885]
- SLC5A6 (141940381): solute carrier family 5 (sodium-dependent multivitamin transporter), member 6 [K14386]
- APOB (141940511): apolipoprotein B [K14462]
- 141939808: glutamate carboxypeptidase II (folate hydrolase 1) [K14592; EC 3.4.17.21]
- SLC19A1 (141945049): solute carrier family 19 (folate transporter), member 1 [K14609]
- SLC19A2 (141935859): solute carrier family 19 (thiamine transporter), member 2/3 [K14610]
- 141947038: solute carrier family 19 (thiamine transporter), member 2/3 [K14610]
- 141947282: solute carrier family 19 (thiamine transporter), member 2/3 [K14610]
- 141943761: solute carrier family 23 (nucleobase transporter), member 1 [K14611]
- SLC23A1 (141949583): solute carrier family 23 (nucleobase transporter), member 1 [K14611]
- SLC46A1 (141952670): MFS transporter, PCFT/HCP family, solute carrier family 46 (folate transporter), member 1 [K14613]
- CUBN (141942235): cubilin [K14616]
- LMBRD1 (141940627): LMBR1 domain-containing protein 1 [K14617]
- MMACHC (141946430): cyanocobalamin reductase (cyanide-eliminating) / alkylcobalamin dealkylase [K14618; EC 1.16.1.6, 2.5.1.151]
- SLC52A3 (141951785): riboflavin transporter 2 [K14620]
- PLB1 (141941854): phospholipase B1, membrane-associated [K14621; EC 3.1.1.4, 3.1.1.5]
- RBP2 (141947293): retinol binding protein 2 [K14622]
